Heme biosynthesis in Tepidibacter 8C15b

Genome GCF_934924865.1 (Clostridia); 10 of 14 orthologous groups present.

- GlnS, Glutamyl-tRNA synthetase (COG0008; EC 6.1.1.17): M2214_RS16705 (WP_248481132.1, 493 aa)
  tRNA(Glu) + L-glutamate + ATP = L-glutamyl-tRNA(Glu) + AMP + diphosphate
- HemA, Glutamyl-tRNA reductase (COG0373; EC 1.2.1.70): M2214_RS01345 (WP_248481952.1, 411 aa)
  (S)-4-amino-5-oxopentanoate + tRNA(Glu) + NADP(+) = L-glutamyl-tRNA(Glu) + NADPH + H(+)
- HemL, Glutamate-1-semialdehyde aminotransferase (COG0001; EC 5.4.3.8): M2214_RS01370 (WP_248481962.1, 431 aa)
  (S)-4-amino-5-oxopentanoate = 5-aminolevulinate
- HemB, Delta-aminolevulinic acid dehydratase (porphobilinogen synthase) (COG0113; EC 4.2.1.24): M2214_RS01365 (WP_248481960.1, 321 aa)
  2 5-aminolevulinate = porphobilinogen + 2 H2O + H(+)
- HemC, Porphobilinogen deaminase (COG0181; EC 2.5.1.61): M2214_RS01355 (WP_248481956.1, 301 aa)
  4 porphobilinogen + H2O = hydroxymethylbilane + 4 NH4(+)
- HemD, Uroporphyrinogen-III synthase (COG1587; EC 4.2.1.75): M2214_RS01360 (WP_248481958.1, 502 aa)
  hydroxymethylbilane = uroporphyrinogen III + H2O
- HemE, Uroporphyrinogen-III decarboxylase (COG0407; EC 4.1.1.37): M2214_RS10090 (WP_248477041.1, 357 aa), M2214_RS11480 (WP_248478145.1, 343 aa), M2214_RS11490 (WP_248478149.1, 356 aa), M2214_RS11495 (WP_248478151.1, 289 aa), M2214_RS12355 (WP_248478784.1, 333 aa), M2214_RS13160 (WP_248479397.1, 340 aa), M2214_RS13175 (WP_248479404.1, 357 aa), M2214_RS13205 (WP_248479423.1, 353 aa)
  uroporphyrinogen III + 4 H(+) = coproporphyrinogen III + 4 CO2
- HemN, Coproporphyrinogen III oxidase, SAM-dependent (COG0635; EC 1.3.98.3): M2214_RS04265 (WP_248483144.1, 493 aa), M2214_RS11180 (WP_248477978.1, 378 aa)
  coproporphyrinogen III + 2 S-adenosyl-L-methionine = protoporphyrinogen IX + 2 5'-deoxyadenosine + 2 L-methionine + 2 CO2
- FldA, Protoporphyrinogen IX dehydrogenase (menaquionone) (COG0716; EC 1.3.5.3): M2214_RS01160 (WP_248481883.1, 142 aa), M2214_RS01190 (WP_248484724.1, 142 aa), M2214_RS10015 (WP_248477006.1, 278 aa)
  protoporphyrinogen IX + 3 a quinone = protoporphyrin IX + 3 a quinol
- CysG2, Siroheme synthase (precorrin-2 oxidase/ferrochelatase domain) (COG1648; EC 1.3.1.76): M2214_RS01350 (WP_248481954.1, 198 aa)
  precorrin-2 + NAD(+) = sirohydrochlorin + NADH + 2 H(+)
Not found in this genome: HemF (COG0408), HemY (COG1232), HemJ (COG1981), HemH (COG0276)
